microRNA family: miR-130/301/454 (seed AGUGCAA)
Species: Canis lupus familiaris
Database: TargetScanHuman 8.0
Description: Members: cfa-miR-130a CAGUGCAAUGUUAAAAGGGCAU; cfa-miR-130b CAGUGCAAUGAUGAAAGGGCAU; cfa-miR-301a CAGUGCAAUAGUAUUGUCAAAGC; cfa-miR-301b CAGUGCAAUGAUAUUGUCAAAGC; cfa-miR-454 UAGUGCAAUAUUGCUUAUAGGG
Method: default predictions from seed matches in 3' UTRs; a lower score predicts stronger repression; sites lie in this species' sequence aligned to the human 3' UTR, and genes are matched by the human symbol

Cumulative weighted context++ score -0.4 or lower (162):
PIK3CB, AK4, ARHGAP1, G3BP2, CD69, S1PR2, WDR20, RAI2, CPEB1, NPNT, NFIA, NEUROG1, HOXA3, ACBD5, JADE1, MYBL1, FMR1, IRF1, LAPTM4A, CCDC126, RNF38, WDR47, FRZB, ATG16L1, SNAP25,
ZNF217, NABP1, TAFA1, C7orf60, ZFPM2, UBE2W, MTMR10, CPEB3, SOS2, RAP2C, BTG1, RPS6KA5, FOSL1, RTCA, ACVR1, CALM2, RFX7, GADD45A, CCNY, MAPK6, SMARCD2, COX7A2L, MXD1, KCNA4, APPL1,
ZBTB18, RBBP8, LDLR, ACSL1, IGF1, KCNJ15, ST18, TES, KDM2A, ABHD3, LONRF1, CBFB, KLHL20, FAM107B, KBTBD8, FBXO28, SKIDA1, CPEB2, CDK19, STX7, ABRAXAS2, HSPA4L, RAB12, RP11-676J12.7, PAX6,
ULK2, TSC1, LMLN, PCNX, QKI, LCOR, SLC2A4RG, C16orf70, NPEPL1, KALRN, MIER1, NECTIN3, RBM25, PIP4P2, TRERF1, PAN3, RTN1, CPEB4, LBR, BOD1L2, VPS37A, LOC608110, MID1IP1, PTEN, DYNLL2,
HIVEP2, RPA2, EPC2, TSHZ1, SCML4, DDX6, OTUD3, MET, ZPLD1, SLC6A6, CDADC1, WNT2B, ZMAT3, SYBU, MDM4, MEOX2, LRP8, POU4F1, ARHGAP12, GAREM, GJA1, SH3D19, STK33, SBF2, CHST1,
C5orf30, CFL2, SRSF2, LDAF1, DSEL, IMPDH1, FNDC4, SLAIN1, ZBTB4, DLL1, SKP1, KLF7, STIM2, BMPR2, UBL3, ENPP5, ARL5B, HS3ST5, DGKE, TMOD3, PPARG, SLC44A1, OSBPL10, DDHD2, ZNF3,
MAF, EREG, NPTN, MYB, SLC9A2, AGFG1, THOP1, POU6F1, UBXN2B, KCNK10, PRKAA1, TENT2

Score from -0.4 to -0.2 (474):
AAK1, ABCB7, ACBD3, ACER2, ACSL4, ADAM12, ADAMTS18, ADAMTS20, ADGRB3, AFF3, AGO1, AGO3, AGO4, AHR, AKAP1, AL020996.1, ANKRD10, ANKRD12, ANKRD28, AP005482.1, APCDD1, AR, ARAP2, ARFGEF1, ARFIP1,
ARHGAP24, ARHGEF12, ARHGEF4, ARID4B, ARK2C, ARL4A, ARRDC3, ARX, ASXL2, ATG2B, ATG4D, ATP11A, ATP2A2, ATP2B2, ATRN, ATXN1, ATXN7L1, B4GALNT3, B4GALT5, BACH2, BAG5, BAHD1, BARHL2, BBX, BCAT1,
BHLHE40, BHLHE41, BMP3, BPTF, BRWD1, BTAF1, BTBD3, BTBD7, BTF3L4, C1GALT1, C5orf24, CADM2, CALB1, CAMSAP2, CANX, CAPRIN2, CAST, CCDC144A, CCDC6, CCDC85A, CCND3, CCT6A, CD2AP, CD300LG, CDH20,
CDK2AP2, CDKN1A, CDS1, CENPO, CEP170, CEP55, CERT1, CHD5, CHIC1, CHMP3, CHMP4B, CHRM2, CLCN4, CLCN5, CLIP1, CLOCK, CLTC, CLUH, CMPK1, CMPK2, CNIH1, CNOT6, CNOT6L, CNOT7, CRISPLD1,
CSF1, CSNK1G1, CYLD, CYP2U1, DAAM1, DCBLD2, DCP2, DCUN1D3, DCUN1D4, DENND1A, DENND4C, DLG2, DLG5, DMRT3, DNAJC10, DNAJC16, DNM2, DOCK3, DPYSL2, DYNC1LI2, E2F7, EDA, EDN1, EFR3A, EGLN3,
EGR3, EIF4E3, ELK3, EMX2, ENPP4, ENPP6, EOGT, EPC1, EPHA7, ERBB3, ERN1, ESCO2, ESR1, EXOC5, F3, FAM13A, FAM13B, FAM43A, FAM53B, FAM78A, FASTK, FBXW11, FERMT2, FICD, FOXF2,
FSTL5, FUT9, FXR1, G6PC2, GADD45B, GAP43, GCLC, GDA, GGA1, GJD2, GMFB, GMNC, GPATCH8, GPR137C, GPR155, GRID2, GTF2H1, HABP4, HADHA, HBP1, HECTD1, HECW2, HEG1, HIVEP1, HOMER1,
HOXA5, HOXB1, HOXB3, HOXC8, HOXD1, HRK, HSPA8, IL1RAP, IL6ST, INHBA, INHBB, INSYN2B, IPCEF1, ITGA4, ITGB8, ITPKB, ITPR1, ITPRIPL2, JARID2, KDM7A, KIAA1958, KIF13A, KLF13, KLF3, KLF6,
KLHL3, KMT2C, LCLAT1, LMTK2, LOC100688087, LONRF3, LRCH1, LRIG1, LRP12, LRP1B, LRP2, LRP4, LYSMD2, LZIC, MAFB, MAFG, MAML3, MAP3K12, MAP3K9, MAP4, MAPRE3, MARCHF2, MAST2, MAT2B, MB21D2,
MBNL1, MBNL3, MCTP1, MDFIC, MED12L, MEMO1, MEX3D, MFAP3L, MFSD6, MIER3, MIGA1, MIGA2, MLLT10, MLLT6, MMGT1, MPPED2, MSMO1, MTCL1, MTMR9, MYO10, MYT1, MYT1L, NAA30, NAA50, NALF1,
NALF2, NAP1L1, NCKAP1L, NCKAP5, NDEL1, NDRG2, NECAP2, NEDD4L, NEUROD1, NEXMIF, NFIB, NHLH2, NHSL1, NME7, NOCT, NOL4, NPAT, NPTX1, NR2C2AP, NR3C2, NRARP, NRBF2, NRP1, NSD3, OSTF1,
OTX2, PAK6, PDE7B, PDGFRA, PDIK1L, PELI1, PEX5L, PFN2, PHAX, PHF14, PHF20, PIGA, PIK3C2A, PIP4P1, PLAA, PLCB1, PLCL2, PLEKHF2, PLEKHG5, PMEPA1, PNRC1, POU3F2, PPFIA2, PPP1R2, PPP6R1,
PRNP, PRR14L, PRR5L, PRUNE2, PSAP, PSD, PSD3, PTGES3, PTP4A1, PTPN4, PTPRG, PURG, PWWP3B, PXK, PXYLP1, QSER1, R3HDM1, RAB1A, RAB30, RAB34, RAB5A, RAB9B, RAPGEF4, RARB, RASA1,
RASGRF2, RB1CC1, RBM20, RBM33, RDX, REEP1, RELCH, RLIM, RND2, RNF103-CHMP3, RNF11, RNF145, RNF180, RNF216, ROBO2, ROCK2, RORB, RRAGD, RUNX3, S1PR1, SASH1, SATB1, SATB2, SBSPON, SECISBP2L,
SEL1L3, SERINC3, SESTD1, SETD7, SFMBT1, SGCB, SH2B3, SH3BP5, SIK1, SIX4, SLC13A2, SLC17A7, SLC24A2, SLC24A3, SLC25A12, SLC25A32, SLC27A1, SLC35D1, SLC35F3, SLC39A10, SLC45A4, SLC8A1, SLF2, SLITRK2, SMAD5,
SMCR8, SMOC1, SMOC2, SNIP1, SNPH, SNX2, SNX5, SOCS2, SOCS5, SOCS6, SOWAHB, SOX21, SOX4, SPEN, SPHK2, SPOCK1, SPOPL, SPRED1, STAM, STAT3, STC1, STOX2, STT3B, STX6, SUV39H1,
SYT6, SZRD1, TACC2, TAF4, TAF4B, TANC2, TBC1D8, TBL1XR1, TBPL1, TCF4, TENT5B, TESK2, TET3, TGFA, TGFBR1, TGFBR2, THRA, THSD7A, TIMP2, TMEM63B, TMEM87B, TMOD1, TNF, TNFSF10, TNRC6A,
TOB2, TOGARAM1, TRIM2, TRIM3, TSC22D1, TSPYL2, TTYH3, TUBGCP3, UBAP2L, UBE2D1, UBE3B, UCP3, UGT8, UHMK1, UNC13A, USP28, USP33, USP44, USP47, USP48, USP6, USP8, UTS2B, UXS1, VCF1,
VCPIP1, VGLL4, VMP1, WDFY3, WNT10A, WRNIP1, XKRX, YTHDF2, ZBTB35, ZCCHC14, ZDHHC14, ZDHHC23, ZEB2, ZFAND5, ZFP91, ZIC5, ZNF365, ZNF367, ZNF451, ZNF784, ZNF800, ZNF804B, ZNRF1, ZNRF3

Score weaker than -0.2, or not scored (349):
ROBO1, LIN28A, WNT1, VPS13B, VANGL1, CNOT2, PIKFYVE, SYNCRIP, RUNX1T1, SPRY4, UBC, IL15, CYB5R4, USP46, CLCN3, PRICKLE2, PLXDC2, PCYT1B, IER3IP1, NFATC2, USP32, DLC1, RALGPS2, RMND5A, FAM216A,
TNRC6B, FAM234A, LARP4, GBX2, GPC6, UACA, RNPEPL1, SULF1, EPS15, GRIN2A, OTUD4, EPB41L1, PTPRJ, OSBPL6, PDE3B, TXNIP, FOSL2, CNTNAP5, DIP2A, GPR174, SALL3, WEE1, SNX27, GGA2, GPR158,
PPARGC1A, GOLT1B, NCOA1, DYRK2, ARL6IP1, TLCD3A, RASSF4, LMBRD2, RPS6KA3, DDI2, SMURF2, L3MBTL3, C14orf28, PGM2L1, GNPTG, DEDD, PRKAA2, MECP2, NAV1, TRAPPC8, RALGPS1, CASP2, XYLT1, SEC31B, SPTY2D1,
TBC1D12, AMPD3, LPGAT1, UHRF2, RXRA, TTC9, ERP44, ZBTB37, HCFC2, ZNF704, EFNB2, WNK1, PHF12, ANKRD52, EFNA5, VGLL3, TAOK1, PTPRM, FOXP1, LARP4B, SIK2, PALS2, SAR1B, PRDM15, CASD1,
MAP1B, KIF5C, IKZF5, ZNF609, USP13, TGFB2, FUBP1, N4BP1, SBNO1, PRPF40A, ETNK1, PRKG1, MAML1, SH3PXD2A, DNAL1, LVRN, SERBP1, SOX5, GPBP1, TMEM151B, INSIG1, KLHL15, WASL, ZDHHC2, SHANK2,
ITGA11, MARK3, FAT3, CCSER2, DOK4, NFIC, JMY, UNC13C, RAB5B, NRD1, PITPNM2, SAMD8, TANC1, KIT, TMEM167B, ST8SIA3, MLEC, ZBTB16, ZBTB20, BCL2L11, TENM1, M6PR, LGALSL, ZFYVE9, UBE2K,
TBC1D19, MYPN, PRKD3, ZDHHC7, BZRAP1, INTS8, ATP13A3, NIPA1, PDE5A, PHF3, KLHL21, TCIRG1, GPCPD1, NFYA, LHX4, ADCY2, CHD9, LYSMD3, HYCC2, CSMD1, WNK3, YY1, SCARA3, ENAH, BIRC6,
RASSF3, RALBP1, VSIG10, HIPK3, FBXO10, FYN, SLMAP, SCUBE3, VPS13D, RBM17, MAP4K4, HECA, PTPRD, RNF213, SLC25A26, NBEAL1, IGFBP5, WDR75, LAMC1, CLCN6, TNRC6C, ARID5B, ADAMTS19, ERBB4, TFDP2,
NR6A1, ZFC3H1, ZC3H12C, PPP6R3, MYO1E, TOM1L2, HOXB2, KMT2A, ACVR1C, GAN, C9orf69, FSD1L, TMEM9B, TMEM50B, BRWD3, SELENOI, E2F2, TFCP2L1, ST3GAL3, SPATA2, KATNBL1, DIP2C, MCC, RAB14, SLC2A1,
CBLB, VPS37B, WWC2, TMEM87A, MIB1, UBE2D3, ANKIB1, PPP2R5E, TP63, TRPS1, SRSF10, ZNF711, HOOK3, COL19A1, RYBP, ZNF652, CCDC9, MDGA2, IQGAP2, TARDBP, TAF1D, PTBP2, GRIK2, UBE2L3, NOVA2,
FAM222A, CCDC88A, TEX2, PLEKHO1, IGF2BP1, SPART, CSNK2A1, ZNF827, NACC2, CDC73, ANKRD13C, RAB10, DICER1, RUNDC1, BLCAP, AKAP11, ATXN2, BAZ1A, FAM20B, MBD2, RBFOX2, PPP6R2, NAV2, FIGN, LRCH2,
ZEB1, SUV420H1, ADAR, KIAA1217, FANCA, NHS, TSPAN3, PXDN, UBN2, ATG14, PTGFRN, SLC25A30, HHIP, NEK9, PFKFB3, FBXO9, GATAD2B, KLF11, KCTD20, PDE3A, FAXC, CCNA2, ESS2, CUL3, RASD1,
DGKH, IKZF4, TBCEL, NUS1, FZD3, ZFYVE26, ELL, LNPEP, LIMD2, GAPVD1, RACGAP1, AKIRIN2, ABCA1, ZNF275, PROX1, IGSF3, PAICS, CREB5, RNF2, MTF1, NUFIP2, SCRT1, RPRD1A, STARD13, SUB1,
TACC1, ERBB2IP, EPHB4, SND1, MTMR12, INO80, PHACTR2, PAFAH1B1, DIAPH3, ZCCHC24, CREB1, ZBTB7A, KCNB1, PTPN14, PRDM10, UBE2D2, ATF7IP, LRP6, ITPK1, BAZ2A, GMEB1, VCF2, GPD2, ARHGAP35
